Organism: Corynebacterium otitidis ATCC 51513. Proteins placed by automatic annotation (unreviewed entries).

Sub-pathway: D-alanine from L-alanine
Step 1 of 1: alanine racemase (EC 5.1.1.1). Genes: HMPREF9719_01506 (I7L9Y9)
  L-alanine = D-alanine [RHEA:20249]

Pathway: D-alanine biosynthesis (amino-acid biosynthesis) in Corynebacterium otitidis ATCC 51513.
